Cell Envelope Biosynthesis in Anaplasma centrale str Israel
Subsystem of EMBL GEMs Anaplasma centrale str Israel, a genome-scale metabolic model of Anaplasma centrale str Israel. It holds 81 reactions and 18 genes.
The model file names no subsystems; reactions are grouped by the subsystem or pathway that their identifiers have in BiGG, VMH, KEGG or MetaCyc, so a group may be only a fragment of its pathway.

1. 3-oxoacyl-[acyl-carrier-protein] reductase (n-C4:0), EC 1.1.1.100
   Acetoacetyl-ACP + H+ + Nicotinamide adenine dinucleotide phosphate - reduced <=> (3R)-3-Hydroxyacyl-[acyl-carrier protein] + Nicotinamide adenine dinucleotide phosphate  (cytosol)
   Genes: WP_010262423.1 or WP_041651499.1

2. 3-hydroxyacyl-[acyl-carrier-protein] dehydratase (n-C4:0), EC 4.2.1.58
   (3R)-3-Hydroxyacyl-[acyl-carrier protein] => But-2-enoyl-[acyl-carrier protein] + H2O  (cytosol)
   Genes: WP_012880417.1

3. Enoyl-[acyl-carrier-protein] reductase (NADH) (n-C4:0), EC 2.3.1.-
   But-2-enoyl-[acyl-carrier protein] + H+ + Nicotinamide adenine dinucleotide - reduced => Butyryl-ACP (n-C4:0ACP) + Nicotinamide adenine dinucleotide  (cytosol)
   Genes: WP_011114266.1

4. 3-oxoacyl-[acyl-carrier-protein] synthase (n-C6:0), EC 2.3.1.86
   Butyryl-ACP (n-C4:0ACP) + H+ + Malonyl-[acyl-carrier protein] => 3-Oxohexanoyl-[acyl-carrier protein] + Acyl carrier protein + CO2  (cytosol)
   Genes: WP_012880567.1 or WP_012880900.1

5. 3-oxoacyl-[acyl-carrier-protein] reductase (n-C6:0), EC 2.3.1.86
   3-Oxohexanoyl-[acyl-carrier protein] + H+ + Nicotinamide adenine dinucleotide phosphate - reduced <=> (R)-3-Hydroxyhexanoyl-[acyl-carrier protein] + Nicotinamide adenine dinucleotide phosphate  (cytosol)
   Genes: WP_010262423.1 or WP_041651499.1

6. 3-hydroxyacyl-[acyl-carrier-protein] dehydratase (n-C6:0), EC 4.2.1.59
   (R)-3-Hydroxyhexanoyl-[acyl-carrier protein] => H2O + Trans-Hex-2-enoyl-[acyl-carrier protein]  (cytosol)
   Genes: WP_012880417.1

7. Enoyl-[acyl-carrier-protein] reductase (NADH) (n-C6:0), EC 2.3.1.-
   H+ + Nicotinamide adenine dinucleotide - reduced + Trans-Hex-2-enoyl-[acyl-carrier protein] => Hexanoyl-ACP (n-C6:0ACP) + Nicotinamide adenine dinucleotide  (cytosol)
   Genes: WP_011114266.1

8. 3-oxoacyl-[acyl-carrier-protein] synthase (n-C8:0), EC 2.3.1.86
   H+ + Hexanoyl-ACP (n-C6:0ACP) + Malonyl-[acyl-carrier protein] => 3-Oxooctanoyl-[acyl-carrier protein] + Acyl carrier protein + CO2  (cytosol)
   Genes: WP_012880567.1 or WP_012880900.1

9. 3-oxoacyl-[acyl-carrier-protein] reductase (n-C8:0), EC 2.3.1.86
   3-Oxooctanoyl-[acyl-carrier protein] + H+ + Nicotinamide adenine dinucleotide phosphate - reduced <=> (R)-3-Hydroxyoctanoyl-[acyl-carrier protein] + Nicotinamide adenine dinucleotide phosphate  (cytosol)
   Genes: WP_010262423.1 or WP_041651499.1

10. 3-hydroxyacyl-[acyl-carrier-protein] dehydratase (n-C8:0), EC 4.2.1.59
   (R)-3-Hydroxyoctanoyl-[acyl-carrier protein] => H2O + Trans-Oct-2-enoyl-[acyl-carrier protein]  (cytosol)
   Genes: WP_012880417.1

11. Enoyl-[acyl-carrier-protein] reductase (NADH) (n-C8:0), EC 2.3.1.-
   H+ + Nicotinamide adenine dinucleotide - reduced + Trans-Oct-2-enoyl-[acyl-carrier protein] => Nicotinamide adenine dinucleotide + Octanoyl-ACP (n-C8:0ACP)  (cytosol)
   Genes: WP_011114266.1

12. 3-oxoacyl-[acyl-carrier-protein] synthase (n-C10:0), EC 2.3.1.86
   H+ + Malonyl-[acyl-carrier protein] + Octanoyl-ACP (n-C8:0ACP) => 3-Oxodecanoyl-[acyl-carrier protein] + Acyl carrier protein + CO2  (cytosol)
   Genes: WP_012880567.1 or WP_012880900.1

13. 3-oxoacyl-[acyl-carrier-protein] reductase (n-C10:0), EC 2.3.1.86
   3-Oxodecanoyl-[acyl-carrier protein] + H+ + Nicotinamide adenine dinucleotide phosphate - reduced <=> (R)-3-Hydroxydecanoyl-[acyl-carrier protein] + Nicotinamide adenine dinucleotide phosphate  (cytosol)
   Genes: WP_010262423.1 or WP_041651499.1

14. 3-hydroxyacyl-[acyl-carrier-protein] dehydratase (n-C10:0), EC 4.2.1.59
   (R)-3-Hydroxydecanoyl-[acyl-carrier protein] => H2O + Trans-Dec-2-enoyl-[acyl-carrier protein]  (cytosol)
   Genes: WP_012880417.1

15. Enoyl-[acyl-carrier-protein] reductase (NADH) (n-C10:0), EC 2.3.1.-
   H+ + Nicotinamide adenine dinucleotide - reduced + Trans-Dec-2-enoyl-[acyl-carrier protein] => Decanoyl-ACP (n-C10:0ACP) + Nicotinamide adenine dinucleotide  (cytosol)
   Genes: WP_011114266.1

16. 3-oxoacyl-[acyl-carrier-protein] synthase (n-C12:0), EC 2.3.1.86
   Decanoyl-ACP (n-C10:0ACP) + H+ + Malonyl-[acyl-carrier protein] => 3-Oxododecanoyl-[acyl-carrier protein] + Acyl carrier protein + CO2  (cytosol)
   Genes: WP_012880567.1 or WP_012880900.1

17. 3-oxoacyl-[acyl-carrier-protein] reductase (n-C12:0), EC 2.3.1.86
   3-Oxododecanoyl-[acyl-carrier protein] + H+ + Nicotinamide adenine dinucleotide phosphate - reduced <=> (R)-3-Hydroxydodecanoyl-[acyl-carrier protein] + Nicotinamide adenine dinucleotide phosphate  (cytosol)
   Genes: WP_010262423.1 or WP_041651499.1

18. 3-hydroxyacyl-[acyl-carrier-protein] dehydratase (n-C12:0), EC 4.2.1.59
   (R)-3-Hydroxydodecanoyl-[acyl-carrier protein] => H2O + Trans-Dodec-2-enoyl-[acyl-carrier protein]  (cytosol)
   Genes: WP_012880417.1

19. Enoyl-[acyl-carrier-protein] reductase (NADH) (n-C12:0), EC 2.3.1.-
   H+ + Nicotinamide adenine dinucleotide - reduced + Trans-Dodec-2-enoyl-[acyl-carrier protein] => Dodecanoyl-ACP (n-C12:0ACP) + Nicotinamide adenine dinucleotide  (cytosol)
   Genes: WP_011114266.1

20. 3-oxoacyl-[acyl-carrier-protein] synthase (n-C14:0), EC 2.3.1.86
   Dodecanoyl-ACP (n-C12:0ACP) + H+ + Malonyl-[acyl-carrier protein] => 3-Oxotetradecanoyl-[acyl-carrier protein] + Acyl carrier protein + CO2  (cytosol)
   Genes: WP_012880567.1 or WP_012880900.1

21. 3-oxoacyl-[acyl-carrier-protein] reductase (n-C14:0), EC 2.3.1.86
   3-Oxotetradecanoyl-[acyl-carrier protein] + H+ + Nicotinamide adenine dinucleotide phosphate - reduced <=> (R)-3-Hydroxytetradecanoyl-[acyl-carrier protein] + Nicotinamide adenine dinucleotide phosphate  (cytosol)
   Genes: WP_010262423.1 or WP_041651499.1

22. 3-hydroxyacyl-[acyl-carrier-protein] dehydratase (n-C14:0), EC 4.2.1.59
   (R)-3-Hydroxytetradecanoyl-[acyl-carrier protein] => H2O + Trans-Tetradec-2-enoyl-[acyl-carrier protein]  (cytosol)
   Genes: WP_012880417.1

23. Enoyl-[acyl-carrier-protein] reductase (NADH) (n-C14:0), EC 2.3.1.-
   H+ + Nicotinamide adenine dinucleotide - reduced + Trans-Tetradec-2-enoyl-[acyl-carrier protein] => Myristoyl-ACP (n-C14:0ACP) + Nicotinamide adenine dinucleotide  (cytosol)
   Genes: WP_011114266.1

24. 3-oxoacyl-[acyl-carrier-protein] synthase (n-C16:0), EC 2.3.1.86
   H+ + Malonyl-[acyl-carrier protein] + Myristoyl-ACP (n-C14:0ACP) => 3-Oxohexadecanoyl-[acyl-carrier protein] + Acyl carrier protein + CO2  (cytosol)
   Genes: WP_012880567.1 or WP_012880900.1

25. 3-oxoacyl-[acyl-carrier-protein] reductase (n-C16:0), EC 2.3.1.86
   3-Oxohexadecanoyl-[acyl-carrier protein] + H+ + Nicotinamide adenine dinucleotide phosphate - reduced <=> R-3-hydroxypalmitoyl-[acyl-carrier protein] + Nicotinamide adenine dinucleotide phosphate  (cytosol)
   Genes: WP_010262423.1 or WP_041651499.1

26. 3-hydroxyacyl-[acyl-carrier-protein] dehydratase (n-C16:0), EC 4.2.1.59
   R-3-hydroxypalmitoyl-[acyl-carrier protein] => H2O + Trans-Hexadec-2-enoyl-[acyl-carrier protein]  (cytosol)
   Genes: WP_012880417.1

27. Enoyl-[acyl-carrier-protein] reductase (NADH) (n-C16:0), EC 1.3.1.9
   H+ + Nicotinamide adenine dinucleotide - reduced + Trans-Hexadec-2-enoyl-[acyl-carrier protein] => Nicotinamide adenine dinucleotide + Palmitoyl-ACP (n-C16:0ACP)  (cytosol)
   Genes: WP_011114266.1

28. 3-oxoacyl-[acyl-carrier-protein] synthase (n-C18:0), EC 2.3.1.41
   H+ + Malonyl-[acyl-carrier protein] + Palmitoyl-ACP (n-C16:0ACP) => 3-Oxooctadecanoyl-[acyl-carrier protein] + Acyl carrier protein + CO2  (cytosol)
   Genes: WP_012880567.1 or WP_012880900.1

29. 3-oxoacyl-[acyl-carrier-protein] reductase (n-C18:0), EC 1.1.1.100
   3-Oxooctadecanoyl-[acyl-carrier protein] + H+ + Nicotinamide adenine dinucleotide phosphate - reduced <=> (R)-3-Hydroxyoctadecanoyl-[acyl-carrier protein] + Nicotinamide adenine dinucleotide phosphate  (cytosol)
   Genes: WP_010262423.1 or WP_041651499.1

30. 3-hydroxyacyl-[acyl-carrier-protein] dehydratase (n-C18:0), EC 4.2.1.61
   (R)-3-Hydroxyoctadecanoyl-[acyl-carrier protein] => H2O + Trans-octadec-2-enoyl-[acyl-carrier protein]  (cytosol)
   Genes: WP_012880417.1

31. Enoyl-[acyl-carrier-protein] reductase (NADH) (n-C18:0), EC 1.3.1.9
   H+ + Nicotinamide adenine dinucleotide - reduced + Trans-octadec-2-enoyl-[acyl-carrier protein] => Nicotinamide adenine dinucleotide + Octadecanoyl-ACP (n-C18:0ACP)  (cytosol)
   Genes: WP_011114266.1

32. Enoyl-[acyl-carrier-protein] reductase (NADPH) (n-C18:0), EC 1.3.1.10
   H+ + Nicotinamide adenine dinucleotide phosphate - reduced + Trans-octadec-2-enoyl-[acyl-carrier protein] => Nicotinamide adenine dinucleotide phosphate + Octadecanoyl-ACP (n-C18:0ACP)  (cytosol)
   Genes: WP_011114266.1

33. Acyl-[acyl-carrier-protein] synthetase  (n-C14:1), EC 6.2.1.20
   Acyl carrier protein + ATP + Tetradecenoate (n-C14:1) => AMP + Diphosphate + Cis-tetradec-7-enoyl-[acyl-carrier protein] (n-C14:1)  (cytosol)

34. 3-oxoacyl-[acyl-carrier-protein] synthase (n-C16:1), EC 2.3.1.41
   H+ + Malonyl-[acyl-carrier protein] + Cis-tetradec-7-enoyl-[acyl-carrier protein] (n-C14:1) => 3-oxo-cis-palm-9-eoyl-[acyl-carrier protein] + Acyl carrier protein + CO2  (cytosol)
   Genes: WP_012880567.1 or WP_012880900.1

35. 3-oxoacyl-[acyl-carrier-protein] reductase (n-C16:1), EC 1.1.1.100
   3-oxo-cis-palm-9-eoyl-[acyl-carrier protein] + H+ + Nicotinamide adenine dinucleotide phosphate - reduced => (R)-3-hydroxy-cis-palm-9-eoyl-[acyl-carrier protein] + Nicotinamide adenine dinucleotide phosphate  (cytosol)
   Genes: WP_010262423.1 or WP_041651499.1

36. 3-hydroxyacyl-[acyl-carrier-protein] dehydratase (n-C16:1), EC 4.2.1.61
   (R)-3-hydroxy-cis-palm-9-eoyl-[acyl-carrier protein] => H2O + Trans-3-cis-9-palmitoleoyl-[acyl-carrier protein]  (cytosol)
   Genes: WP_012880417.1

37. Enoyl-[acyl-carrier-protein] reductase (NADH) (n-C16:1), EC 1.3.1.9
   H+ + Nicotinamide adenine dinucleotide - reduced + Trans-3-cis-9-palmitoleoyl-[acyl-carrier protein] => Cis-hexadec-9-enoyl-[acyl-carrier protein] (n-C16:1) + Nicotinamide adenine dinucleotide  (cytosol)
   Genes: WP_011114266.1

38. 3-oxoacyl-[acyl-carrier-protein] synthase (n-C18:1), EC 2.3.1.179
   H+ + Cis-hexadec-9-enoyl-[acyl-carrier protein] (n-C16:1) + Malonyl-[acyl-carrier protein] => 3-oxo-cis-vacc-11-enoyl-[acyl-carrier protein] + Acyl carrier protein + CO2  (cytosol)
   Genes: WP_012880567.1 or WP_012880900.1

39. 3-oxoacyl-[acyl-carrier-protein] reductase (n-C18:1), EC 1.1.1.100
   3-oxo-cis-vacc-11-enoyl-[acyl-carrier protein] + H+ + Nicotinamide adenine dinucleotide phosphate - reduced => (R)-3-hydroxy-cis-vacc-11-enoyl-[acyl-carrier protein] + Nicotinamide adenine dinucleotide phosphate  (cytosol)
   Genes: WP_010262423.1 or WP_041651499.1

40. 3-hydroxyacyl-[acyl-carrier-protein] dehydratase (n-C18:1), EC 4.2.1.61
   (R)-3-hydroxy-cis-vacc-11-enoyl-[acyl-carrier protein] => H2O + Trans-3-cis-11-vacceoyl-[acyl-carrier protein]  (cytosol)
   Genes: WP_012880417.1

41. Enoyl-[acyl-carrier-protein] reductase (NADH) (n-C18:1), EC 1.3.1.9
   H+ + Nicotinamide adenine dinucleotide - reduced + Trans-3-cis-11-vacceoyl-[acyl-carrier protein] => Nicotinamide adenine dinucleotide + Cis-octadec-11-enoyl-[acyl-carrier protein] (n-C18:1)  (cytosol)
   Genes: WP_011114266.1

42. Enoyl-[acyl-carrier-protein] reductase (NADPH) (n-C18:1), EC 1.3.1.10
   H+ + Nicotinamide adenine dinucleotide phosphate - reduced + Trans-3-cis-11-vacceoyl-[acyl-carrier protein] => Nicotinamide adenine dinucleotide phosphate + Cis-octadec-11-enoyl-[acyl-carrier protein] (n-C18:1)  (cytosol)
   Genes: WP_011114266.1

43. Acyl-[acyl-carrier-protein] synthetase  (n-C16:0), EC 6.2.1.20
   Acyl carrier protein + ATP + Hexadecanoate (n-C16:0) => AMP + Palmitoyl-ACP (n-C16:0ACP) + Diphosphate  (cytosol)

44. Acyl-[acyl-carrier-protein] synthetase  (n-C16:1)
   Acyl carrier protein + ATP + Hexadecenoate (n-C16:1) => AMP + Cis-hexadec-9-enoyl-[acyl-carrier protein] (n-C16:1) + Diphosphate  (cytosol)

45. Enoyl-[acyl-carrier-protein] reductase (NADPH) (n-C16:1), EC 1.3.1.10
   H+ + Nicotinamide adenine dinucleotide phosphate - reduced + Trans-3-cis-9-palmitoleoyl-[acyl-carrier protein] => Cis-hexadec-9-enoyl-[acyl-carrier protein] (n-C16:1) + Nicotinamide adenine dinucleotide phosphate  (cytosol)
   Genes: WP_011114266.1

46. Enoyl-[acyl-carrier-protein] reductase (NADPH) (n-C16:0), EC 1.3.1.10
   H+ + Nicotinamide adenine dinucleotide phosphate - reduced + Trans-Hexadec-2-enoyl-[acyl-carrier protein] => Nicotinamide adenine dinucleotide phosphate + Palmitoyl-ACP (n-C16:0ACP)  (cytosol)
   Genes: WP_011114266.1

47. Enoyl-[acyl-carrier-protein] reductase (NADPH) (n-C14:0), EC 2.3.1.86
   H+ + Nicotinamide adenine dinucleotide phosphate - reduced + Trans-Tetradec-2-enoyl-[acyl-carrier protein] => Myristoyl-ACP (n-C14:0ACP) + Nicotinamide adenine dinucleotide phosphate  (cytosol)
   Genes: WP_011114266.1

48. Enoyl-[acyl-carrier-protein] reductase (NADPH) (n-C12:0), EC 2.3.1.86
   H+ + Nicotinamide adenine dinucleotide phosphate - reduced + Trans-Dodec-2-enoyl-[acyl-carrier protein] => Dodecanoyl-ACP (n-C12:0ACP) + Nicotinamide adenine dinucleotide phosphate  (cytosol)
   Genes: WP_011114266.1

49. Enoyl-[acyl-carrier-protein] reductase (NADPH) (n-C10:0), EC 2.3.1.86
   H+ + Nicotinamide adenine dinucleotide phosphate - reduced + Trans-Dec-2-enoyl-[acyl-carrier protein] => Decanoyl-ACP (n-C10:0ACP) + Nicotinamide adenine dinucleotide phosphate  (cytosol)
   Genes: WP_011114266.1

50. Trans-2-decenoyl-ACP isomerase
   Trans-Dec-2-enoyl-[acyl-carrier protein] <=> Cis-dec-3-enoyl-[acyl-carrier protein] (n-C10:1)  (cytosol)
   Genes: WP_012880417.1

51. 3-oxoacyl-[acyl-carrier-protein] synthase (n-C12:1), EC 2.3.1.41
   Cis-dec-3-enoyl-[acyl-carrier protein] (n-C10:1) + H+ + Malonyl-[acyl-carrier protein] => 3-oxo-cis-dodec-5-enoyl-[acyl-carrier protein] + Acyl carrier protein + CO2  (cytosol)
   Genes: WP_012880567.1 or WP_012880900.1

52. 3-oxoacyl-[acyl-carrier-protein] reductase (n-C12:1), EC 1.1.1.100
   3-oxo-cis-dodec-5-enoyl-[acyl-carrier protein] + H+ + Nicotinamide adenine dinucleotide phosphate - reduced => (R)-3-hydroxy-cis-dodec-5-enoyl-[acyl-carrier protein] + Nicotinamide adenine dinucleotide phosphate  (cytosol)
   Genes: WP_010262423.1 or WP_041651499.1

53. 3-hydroxyacyl-[acyl-carrier-protein] dehydratase (n-C12:1), EC 4.2.1.61
   (R)-3-hydroxy-cis-dodec-5-enoyl-[acyl-carrier protein] => H2O + Trans-3-cis-5-dodecenoyl-[acyl-carrier protein]  (cytosol)
   Genes: WP_012880417.1

54. Enoyl-[acyl-carrier-protein] reductase (NADH) (n-C12:1), EC 1.3.1.9
   H+ + Nicotinamide adenine dinucleotide - reduced + Trans-3-cis-5-dodecenoyl-[acyl-carrier protein] => Cis-dodec-5-enoyl-[acyl-carrier protein] (n-C12:1) + Nicotinamide adenine dinucleotide  (cytosol)
   Genes: WP_011114266.1

55. 3-oxoacyl-[acyl-carrier-protein] synthase (n-C14:1), EC 2.3.1.41
   Cis-dodec-5-enoyl-[acyl-carrier protein] (n-C12:1) + H+ + Malonyl-[acyl-carrier protein] => 3-oxo-cis-myristol-7-eoyl-[acyl-carrier protein] + Acyl carrier protein + CO2  (cytosol)
   Genes: WP_012880567.1 or WP_012880900.1

56. 3-oxoacyl-[acyl-carrier-protein] reductase (n-C14:1), EC 1.1.1.100
   3-oxo-cis-myristol-7-eoyl-[acyl-carrier protein] + H+ + Nicotinamide adenine dinucleotide phosphate - reduced => (R)-3-hydroxy-cis-myristol-7-eoyl-[acyl-carrier protein] + Nicotinamide adenine dinucleotide phosphate  (cytosol)
   Genes: WP_010262423.1 or WP_041651499.1

57. 3-hydroxyacyl-[acyl-carrier-protein] dehydratase (n-C14:1), EC 4.2.1.61
   (R)-3-hydroxy-cis-myristol-7-eoyl-[acyl-carrier protein] => H2O + Trans-3-cis-7-myristoleoyl-[acyl-carrier protein]  (cytosol)
   Genes: WP_012880417.1

58. Enoyl-[acyl-carrier-protein] reductase (NADH) (n-C14:1), EC 1.3.1.9
   H+ + Nicotinamide adenine dinucleotide - reduced + Trans-3-cis-7-myristoleoyl-[acyl-carrier protein] => Nicotinamide adenine dinucleotide + Cis-tetradec-7-enoyl-[acyl-carrier protein] (n-C14:1)  (cytosol)
   Genes: WP_011114266.1

59. Enoyl-[acyl-carrier-protein] reductase (NADPH) (n-C14:1), EC 1.3.1.10
   H+ + Nicotinamide adenine dinucleotide phosphate - reduced + Trans-3-cis-7-myristoleoyl-[acyl-carrier protein] => Nicotinamide adenine dinucleotide phosphate + Cis-tetradec-7-enoyl-[acyl-carrier protein] (n-C14:1)  (cytosol)
   Genes: WP_011114266.1

60. Enoyl-[acyl-carrier-protein] reductase (NADPH) (n-C12:1), EC 1.3.1.10
   H+ + Nicotinamide adenine dinucleotide phosphate - reduced + Trans-3-cis-5-dodecenoyl-[acyl-carrier protein] => Cis-dodec-5-enoyl-[acyl-carrier protein] (n-C12:1) + Nicotinamide adenine dinucleotide phosphate  (cytosol)
   Genes: WP_011114266.1

61. Enoyl-[acyl-carrier-protein] reductase (NADPH) (n-C8:0), EC 2.3.1.86
   H+ + Nicotinamide adenine dinucleotide phosphate - reduced + Trans-Oct-2-enoyl-[acyl-carrier protein] => Nicotinamide adenine dinucleotide phosphate + Octanoyl-ACP (n-C8:0ACP)  (cytosol)
   Genes: WP_011114266.1

62. Enoyl-[acyl-carrier-protein] reductase (NADPH) (n-C6:0), EC 2.3.1.86
   H+ + Nicotinamide adenine dinucleotide phosphate - reduced + Trans-Hex-2-enoyl-[acyl-carrier protein] => Hexanoyl-ACP (n-C6:0ACP) + Nicotinamide adenine dinucleotide phosphate  (cytosol)
   Genes: WP_011114266.1

63. Enoyl-[acyl-carrier-protein] reductase (NADPH) (n-C4:0), EC 2.3.1.86
   But-2-enoyl-[acyl-carrier protein] + H+ + Nicotinamide adenine dinucleotide phosphate - reduced => Butyryl-ACP (n-C4:0ACP) + Nicotinamide adenine dinucleotide phosphate  (cytosol)
   Genes: WP_011114266.1

64. D-alanine-D-alanine ligase (reversible), EC 6.3.2.4
   2 D-Alanine + ATP <=> ADP + D-Alanyl-D-alanine + H+ + Phosphate  (cytosol)
   Genes: WP_012880987.1

65. UDP-N-acetylmuramoyl-L-alanyl-D-glutamyl-meso-2,6-diaminopimeloyl-D-alanyl-D-alanine synthetase, EC 6.3.2.10
   D-Alanyl-D-alanine + ATP + UDP-N-acetylmuramoyl-L-alanyl-D-gamma-glutamyl-meso-2,6-diaminopimelate => ADP + H+ + Phosphate + UDP-N-acetylmuramoyl-L-alanyl-D-glutamyl-meso-2,6-diaminopimeloyl-D-alanyl-D-alanine  (cytosol)
   Genes: WP_012880613.1

66. Phospho-N-acetylmuramoyl-pentapeptide-transferase (meso-2,6-diaminopimelate), EC 2.7.8.13
   Undecaprenyl phosphate + UDP-N-acetylmuramoyl-L-alanyl-D-glutamyl-meso-2,6-diaminopimeloyl-D-alanyl-D-alanine => Undecaprenyl-diphospho-N-acetylmuramoyl-L-alanyl-D-glutamyl-meso-2,6-diaminopimeloyl-D-alanyl-D-alanine + UMP  (cytosol)
   Genes: WP_012880357.1

67. UDP-N-acetylglucosamine-N-acetylmuramyl-(pentapeptide)pyrophosphoryl-undecaprenol N-acetylglucosamine transferase, EC 2.4.1.227
   UDP-N-acetyl-D-glucosamine + Undecaprenyl-diphospho-N-acetylmuramoyl-L-alanyl-D-glutamyl-meso-2,6-diaminopimeloyl-D-alanyl-D-alanine => H+ + Undecaprenyl-diphospho-N-acetylmuramoyl-(N-acetylglucosamine)-L-ala-D-glu-meso-2,6-diaminopimeloyl-D-ala-D-ala + UDP  (cytosol)
   Genes: WP_012880819.1

68. Fatty-acid-CoA ligase (tetradecenoate transport via vectoral Co-A coupling)
   ATP [cytosol] + Coenzyme A [cytosol] + H+ [periplasm] + Tetradecenoate (n-C14:1) [periplasm] => AMP [cytosol] + H+ [cytosol] + Diphosphate [cytosol] + Tetradecenoyl-CoA (n-C14:1CoA) [cytosol]

69. Fatty-acid-CoA thioesterase (tetradecenoate)
   H2O + Tetradecenoyl-CoA (n-C14:1CoA) => Coenzyme A + H+ + Tetradecenoate (n-C14:1)  (cytosol)

70. Fatty-acid-CoA ligase (hexadecanoate transport via vectoral Co-A coupling)
   ATP [cytosol] + Coenzyme A [cytosol] + H+ [periplasm] + Hexadecanoate (n-C16:0) [periplasm] => AMP [cytosol] + H+ [cytosol] + Palmitoyl-CoA (n-C16:0CoA) [cytosol] + Diphosphate [cytosol]

71. Fatty-acid-CoA thioesterase (hexadecanoate), EC 3.1.2.22
   H2O + Palmitoyl-CoA (n-C16:0CoA) => Coenzyme A + H+ + Hexadecanoate (n-C16:0)  (cytosol)

72. Glucosamine-1-phosphate N-acetyltransferase, EC 2.3.1.157
   Acetyl-CoA + D-Glucosamine 1-phosphate => N-Acetyl-D-glucosamine 1-phosphate + Coenzyme A + H+  (cytosol)
   Genes: WP_012880247.1

73. UDP-N-acetylglucosamine diphosphorylase, EC 2.7.7.23
   N-Acetyl-D-glucosamine 1-phosphate + H+ + UTP => Diphosphate + UDP-N-acetyl-D-glucosamine  (cytosol)
   Genes: WP_012880247.1

74. UDP-N-acetylglucosamine 1-carboxyvinyltransferase, EC 2.5.1.7
   Phosphoenolpyruvate + UDP-N-acetyl-D-glucosamine => Phosphate + UDP-N-acetyl-3-O-(1-carboxyvinyl)-D-glucosamine  (cytosol)
   Genes: WP_012881021.1

75. UDP-N-acetylenolpyruvoylglucosamine reductase, EC 1.3.1.98
   H+ + Nicotinamide adenine dinucleotide phosphate - reduced + UDP-N-acetyl-3-O-(1-carboxyvinyl)-D-glucosamine => Nicotinamide adenine dinucleotide phosphate + UDP-N-acetylmuramate  (cytosol)
   Genes: WP_010264698.1

76. UDP-N-acetylmuramoyl-L-alanine synthetase, EC 6.3.2.8
   L-Alanine + ATP + UDP-N-acetylmuramate => ADP + H+ + Phosphate + UDP-N-acetylmuramoyl-L-alanine  (cytosol)
   Genes: WP_012880233.1

77. UDP-N-acetylmuramoyl-L-alanyl-D-glutamate synthetase, EC 6.3.2.9
   ATP + D-Glutamate + UDP-N-acetylmuramoyl-L-alanine => ADP + H+ + Phosphate + UDP-N-acetylmuramoyl-L-alanyl-D-glutamate  (cytosol)
   Genes: WP_012880967.1

78. UDP-N-acetylmuramoyl-L-alanyl-D-glutamyl-meso-2,6-diaminopimelate synthetase, EC 6.3.2.13
   Meso-2,6-Diaminoheptanedioate + ATP + UDP-N-acetylmuramoyl-L-alanyl-D-glutamate => ADP + H+ + Phosphate + UDP-N-acetylmuramoyl-L-alanyl-D-gamma-glutamyl-meso-2,6-diaminopimelate  (cytosol)
   Genes: WP_041651587.1

79. Glutamine-fructose-6-phosphate transaminase, EC 2.6.1.16
   D-Fructose 6-phosphate + L-Glutamine => D-Glucosamine 6-phosphate + L-Glutamate  (cytosol)
   Genes: WP_012880468.1

80. Phosphoglucosamine mutase, EC 5.4.2.10
   D-Glucosamine 1-phosphate <=> D-Glucosamine 6-phosphate  (cytosol)
   Genes: WP_011114509.1

81. Undecaprenyl-diphosphatase
   H2O + Undecaprenyl diphosphate => H+ + Phosphate + Undecaprenyl phosphate  (cytosol)